TCA cycle in Kingella kingae NCTC10529

Genome GCF_900475905.1 (Betaproteobacteria); 10 of 16 orthologous groups present.

- GltA, Citrate synthase (COG0372; EC 2.3.3.16): DQN52_RS08050 (WP_003790316.1, 427 aa)
  oxaloacetate + acetyl-CoA + H2O = citrate + CoA + H(+)
- AcnB, Aconitase B (COG1049; EC 4.2.1.3): DQN52_RS10130 (WP_003787700.1, 861 aa)
  citrate = D-threo-isocitrate
- IcdM, Isocitrate dehydrogenase (COG2838; EC 1.1.1.42): DQN52_RS04950 (WP_032827596.1, 740 aa)
  D-threo-isocitrate + NADP(+) = 2-oxoglutarate + CO2 + NADPH
- LeuB, Isocitrate dehydrogenase (COG0473; EC 1.1.1.42): DQN52_RS04390 (WP_003785340.1, 356 aa)
  D-threo-isocitrate + NADP(+) = 2-oxoglutarate + CO2 + NADPH
- SucA, 2-oxoglutarate dehydrogenase complex, dehydrogenase (E1) component (COG0567; EC 1.2.4.2): DQN52_RS08055 (WP_003786745.1, 944 aa)
  N(6)-[(R)-lipoyl]-L-lysyl-[protein] + 2-oxoglutarate + H(+) = N(6)-[(R)-S(8)-succinyldihydrolipoyl]-L-lysyl-[protein] + CO2
- SdhA, Succinate dehydrogenase, flavoprotein subunit (COG1053; EC 1.3.5.1): DQN52_RS08035 (WP_003786754.1, 587 aa)
  a quinone + succinate = fumarate + a quinol
- SdhB/FrdB, Succinate dehydrogenase, Fe-S protein subunit (COG0479; EC 1.3.5.1): DQN52_RS08040 (WP_003790318.1, 234 aa)
  a quinone + succinate = fumarate + a quinol
- TtdA, Fumarate hydratase class I, N-terminal domain (COG1951; EC 4.2.1.2): DQN52_RS01565 (WP_003788453.1, 507 aa)
  (S)-malate = fumarate + H2O
- FumA, Fumarate hydratase class I, C-terminal domain (COG1838; EC 4.2.1.2): DQN52_RS01565 (WP_003788453.1, 507 aa)
  (S)-malate = fumarate + H2O
- Mdh, Malate dehydrogenase (COG0039; EC 1.1.1.37): DQN52_RS02345 (WP_003788106.1, 318 aa), DQN52_RS10790 (WP_003787444.1, 325 aa)
  (S)-malate + NAD(+) = oxaloacetate + NADH + H(+)
Not found in this genome: AcnA (COG1048), Icd (COG0538), SucD (COG0074), SucC (COG0045), FumC (COG0114), AllD (COG2055)
